A KEGG organism pathway
Organism: Stutzerimonas kunmingensis (Prokaryotes > Bacteria > other Gammaproteobacteria > Stutzerimonas)
The steps and any description are KEGG's general ones. This genome's genes are matched to them by orthology.

## Reactions
* Homogentisate => 4-Maleylacetoacetate. Homogentisate + Oxygen <=> 4-Maleylacetoacetate (R02519, EC 1.13.11.5). Catalysed by homogentisate 1,2-dioxygenase: LW136_18330.
* 4-Maleylacetoacetate <=> 4-Fumarylacetoacetate (R03181, EC 5.2.1.2). Catalysed by maleylacetoacetate isomerase: maiA (LW136_18320).
* 4-Fumarylacetoacetate => Fumarate + Acetoacetate. Acetoacetate + Fumarate <=> 4-Fumarylacetoacetate + H2O (R01364, EC 3.7.1.2). Catalysed by fumarylacetoacetate (FAA) hydrolase: LW136_18325.
* Acrylic acid => Propenoyl-CoA. Acetyl-CoA + Acrylic acid <=> Acetate + Propenoyl-CoA (R05509, EC 2.8.3.12). Catalysed by glutaconate CoA-transferase, subunit B: LW136_07085.
* Acrylamide => Acrylic acid. Acrylic acid + Ammonia <=> Acrylamide + H2O (R05551, EC 3.5.1.4). Catalysed by amidase: LW136_17670, LW136_17685.
* 2-Phenylacetamide => Phenylacetic acid. 2-Phenylacetamide + H2O <=> Phenylacetic acid + Ammonia (R02540, EC 3.5.1.4). Catalysed by amidase: LW136_17670, LW136_17685.

## Other genes on the map
* LW136_07080: CoA transferase subunit

The pathway described above: Styrene degradation - Stutzerimonas kunmingensis
KEGG pathway pkg00643
Class: Metabolism > Xenobiotics biodegradation and metabolism
